# Rpl35
Organism: Mus musculus (translated from human by orthology)
Identifier: Q6ZWV7
Protein name: Large ribosomal subunit protein uL29

Regulation collected from pathway and interaction resources:
Map3k1 acts on Rpl35 [PhosphoPoint, SPIKE; PMID 14743216, 17145710]
Map3k14 (Mitogen-activated protein kinase kinase kinase 14) acts on Rpl35 [PhosphoPoint, SPIKE; PMID 14743216, 17145710]
Signalling regulators without a cited paper, each activates Rpl35: Eif5b, Eif6 [Wang]
Myc (Myc proto-oncogene protein) induces transcription of Rpl35 [ENCODE-proximal, TFactS; PMID 11085504]
Binding partners, no direction known: Rpl11 [HINT, Wang; PMID 33961781, 35271311]; Rpl23a [HINT, Wang; PMID 23636399, 25901680, 25957688, 27665925, 29143818, 31080011, 31160784, 32034140, 32268098, 32601485, 32669547, 32680882, 32687489, 33009412, 33479117, 33961781, 35674491, 36259929, 36302773, 36909531, 37020024, 37410842, 37491604, 37992713, 38227611, 38267453, 38383785, 38383789]; Rpl4 [HINT, Wang; PMID 33961781, 35271311]; Rpl5 [HINT, Wang; PMID 33961781, 35271311]; Rps10 [HINT, Wang; PMID 33961781, 35271311]; Rps16 [HINT, Wang; PMID 33961781, 35271311]